Pathway: Sesquiterpenoid and triterpenoid biosynthesis - Streptomyces caniscabiei
KEGG pathway scae00909
Organism: Streptomyces caniscabiei (Prokaryotes > Bacteria > Actinomycetota > Streptomyces)
Genes are placed on KEGG's reference pathway by orthology. The organism may not use every step.
Class: Metabolism > Metabolism of terpenoids and polyketides

## Reactions
Squalene <=> Diploptene (R07322, EC 5.4.99.17). Catalysed by squalene-hopene/tetraprenyl-beta-curcumene cyclase: shc (IHE65_05700).
Squalene => Diplopterol. Squalene + H2O <=> Diplopterol (R07323, EC 4.2.1.129). Catalysed by squalene-hopene/tetraprenyl-beta-curcumene cyclase: shc.
trans,trans-Farnesyl diphosphate => Pentalenene. trans,trans-Farnesyl diphosphate <=> Pentalenene + Diphosphate (R02305, EC 4.2.3.7). Catalysed by pentalenene synthase: IHE65_36335.
trans,trans-Farnesyl diphosphate => (1E,4S,5E,7R)-Germacra-1(10),5-dien-11-ol. trans,trans-Farnesyl diphosphate + H2O <=> (1E,4S,5E,7R)-Germacra-1(10),5-dien-11-ol + Diphosphate (R07647, EC 4.2.3.22). Catalysed by germacradienol/geosmin synthase: IHE65_09900.
(1E,4S,5E,7R)-Germacra-1(10),5-dien-11-ol => Geosmin. (1E,4S,5E,7R)-Germacra-1(10),5-dien-11-ol + H2O <=> Geosmin + Acetone (R09487, EC 4.1.99.16). Catalysed by germacradienol/geosmin synthase: IHE65_09900.
trans,trans-Farnesyl diphosphate => (-)-Germacrene D. trans,trans-Farnesyl diphosphate <=> (-)-Germacrene D + Diphosphate (R07648, EC 4.2.3.75). Catalysed by germacradienol/geosmin synthase: IHE65_09900.
